# Ubiquinone and other terpenoid-quinone biosynthesis - Streptomyces formicae
KEGG pathway sfk00130
Organism: Streptomyces formicae (Prokaryotes > Bacteria > Actinomycetota > Streptomyces)
The steps and any description are KEGG's general ones. This genome's genes are matched to them by orthology.
Class: Metabolism > Metabolism of cofactors and vitamins

Ubiquinone (UQ), also called coenzyme Q, and plastoquinone (PQ) are electron carriers in oxidative phosphorylation and photosynthesis, respectively. The quinoid nucleus of ubiquinone is derived from the shikimate pathway; 4-hydroxybenzoate is directly formed from chorismate in bacteria, while it can be formed from either chorismate or tyrosine in yeast. The following biosynthesis of terpenoid moiety involves reactions of prenylation, decarboxylation, and three hydroxylations alternating with three methylations. The order of these reactions are somewhat different between bacteria and yeast. Phylloquinone (vitamin K1), menaquinone (vitamin K2), and tocopherol (vitamin E) are fat-soluble vitamins. Phylloquinone is a compound present in all photosynthetic plants serving as a cofactor for photosystem I-mediated electron transport. Menaquinone is an obligatory component of the electron-transfer pathway in bacteria.

Menaquinone biosynthesis, futalosine pathway (module M00930, complete in this genome):
1) Chorismate => 3-[(1-Carboxyvinyl)oxy]benzoate. Chorismate <=> 3-[(1-Carboxyvinyl)oxy]benzoate + H2O (R10666, EC 4.2.1.151). Catalysed by chorismate dehydratase: KY5_4639.
2) 3-[(1-Carboxyvinyl)oxy]benzoate => 6-Amino-6-deoxyfutalosine. S-Adenosyl-L-methionine + 3-[(1-Carboxyvinyl)oxy]benzoate + H2O <=> 6-Amino-6-deoxyfutalosine + L-Methionine + HCO3- (R10667, EC 2.5.1.120). Catalysed by aminodeoxyfutalosine synthase: KY5_4605.
3) 6-Amino-6-deoxyfutalosine => Futalosine. 6-Amino-6-deoxyfutalosine + H2O <=> Futalosine + Ammonia (R10695, EC 3.5.4.40). Catalysed by aminodeoxyfutalosine deaminase: KY5_5817.
4) Futalosine => Dehypoxanthine futalosine. Futalosine + H2O <=> Dehypoxanthine futalosine + Hypoxanthine (R08587, EC 3.2.2.26). Catalysed by futalosine hydrolase: KY5_3626.
5) Dehypoxanthine futalosine => Cyclic dehypoxanthine futalosine. Dehypoxanthine futalosine + S-Adenosyl-L-methionine <=> Cyclic dehypoxanthine futalosine + 5'-Deoxyadenosine + L-Methionine (R08588, EC 1.21.98.1). Catalysed by cyclic dehypoxanthinyl futalosine synthase: KY5_4697.
6) Cyclic dehypoxanthine futalosine => 1,4-Dihydroxy-6-naphthoate. Cyclic dehypoxanthine futalosine <=> 1,4-Dihydroxy-6-naphthoate + Glycerone (R08589, EC 4.1.99.29). Catalysed by 5,8-dihydroxy-2-naphthoate synthase: KY5_3627.

Ubiquinone biosynthesis, prokaryotes, chorismate (+ polyprenyl-PP) => ubiquinol (module M00117, partly present):
1) Chorismate <=> 4-Hydroxybenzoate. Reaction R01302. No gene is listed for this step.
2) 4-Hydroxybenzoate + all-trans-Polyprenyl diphosphate => 4-Hydroxy-3-polyprenylbenzoate. all-trans-Polyprenyl diphosphate + 4-Hydroxybenzoate <=> 4-Hydroxy-3-polyprenylbenzoate + Diphosphate (R05000, EC 2.5.1.39). Catalysed by 4-hydroxybenzoate polyprenyltransferase: KY5_4601, KY5_7508.
3) 4-Hydroxy-3-polyprenylbenzoate => 2-Polyprenylphenol. 2-Polyprenylphenol + CO2 <=> 4-Hydroxy-3-polyprenylbenzoate (R04985, EC 4.1.1.98). Catalysed by 4-hydroxy-3-polyprenylbenzoate decarboxylase: KY5_4600; flavin prenyltransferase: KY5_4602.
4) 2-Polyprenylphenol => 2-Polyprenyl-6-hydroxyphenol. Reaction R08768. No gene is listed for this step.
5) 2-Polyprenyl-6-hydroxyphenol => 2-Polyprenyl-6-methoxyphenol. 2-Polyprenyl-6-hydroxyphenol + S-Adenosyl-L-methionine <=> 2-Polyprenyl-6-methoxyphenol + S-Adenosyl-L-homocysteine (R08769, EC 2.1.1.222). Catalysed by 2-polyprenyl-6-hydroxyphenyl methylase / 3-demethylubiquinone-9 3-methyltransferase: KY5_7972.
6) 2-Polyprenyl-6-methoxyphenol => 2-Methoxy-6-all-trans-polyprenyl-1,4-benzoquinol. Reaction R12658. No gene is listed for this step.
7) 2-Methoxy-6-all-trans-polyprenyl-1,4-benzoquinol => 5-Methoxy-2-methyl-3-(all-trans-polyprenyl)benzene-1,4-diol. S-Adenosyl-L-methionine + 2-Methoxy-6-all-trans-polyprenyl-1,4-benzoquinol <=> S-Adenosyl-L-homocysteine + 5-Methoxy-2-methyl-3-(all-trans-polyprenyl)benzene-1,4-diol (R09737, EC 2.1.1.201). Catalysed by demethylmenaquinone methyltransferase / 2-methoxy-6-polyprenyl-1,4-benzoquinol methylase: KY5_4699.
8) 5-Methoxy-2-methyl-3-(all-trans-polyprenyl)benzene-1,4-diol => 3-Demethylubiquinol. Reaction R12067. No gene is listed for this step.
9) 3-Demethylubiquinol => Ubiquinol. S-Adenosyl-L-methionine + 3-Demethylubiquinol <=> S-Adenosyl-L-homocysteine + Ubiquinol (R12657, EC 2.1.1.64). Catalysed by 2-polyprenyl-6-hydroxyphenyl methylase / 3-demethylubiquinone-9 3-methyltransferase: KY5_7972.

Further reactions:
  Chorismate <=> Isochorismate (R01717, EC 5.4.4.2). Catalysed by isochorismate synthase: KY5_3429.
  (1R,6R)-6-Hydroxy-2-succinylcyclohexa-2,4-diene-1-carboxylate => 2-Succinylbenzoate. 2-Succinylbenzoate + H2O <=> (1R,6R)-6-Hydroxy-2-succinylcyclohexa-2,4-diene-1-carboxylate (R04031, EC 4.2.1.113). Catalysed by o-succinylbenzoate synthase: KY5_7740.
  Demethylmenaquinol => Menaquinol. Demethylmenaquinol + S-Adenosyl-L-methionine <=> Menaquinol + S-Adenosyl-L-homocysteine (R09736, EC 2.1.1.163). Catalysed by demethylmenaquinone methyltransferase / 2-methoxy-6-polyprenyl-1,4-benzoquinol methylase: KY5_4699.
  Phylloquinone => Phylloquinol. Phylloquinone + NADH + H+ <=> Phylloquinol + NAD+ (R03816, EC 1.6.5.2). Catalysed by NAD(P)H dehydrogenase (quinone): KY5_4188c, KY5_6817c; NAD(P)H dehydrogenase (quinone): KY5_5756, KY5_6107; NAD(P)H dehydrogenase (quinone): KY5_0281c, KY5_4741c.
  Menaquinone => Menaquinol. Menaquinone + H+ + NADH <=> Menaquinol + NAD+ (R02964, EC 1.6.5.2). Catalysed by NAD(P)H dehydrogenase (quinone): KY5_4188c, KY5_6817c; NAD(P)H dehydrogenase (quinone): KY5_5756, KY5_6107; NAD(P)H dehydrogenase (quinone): KY5_0281c, KY5_4741c.
  3-(4-Hydroxyphenyl)pyruvate => Homogentisate. 3-(4-Hydroxyphenyl)pyruvate + Oxygen <=> Homogentisate + CO2 (R02521, EC 1.13.11.27). Catalysed by 4-hydroxyphenylpyruvate dioxygenase: KY5_3070c.
  2-Polyprenyl-6-methoxy-1,4-benzoquinone + S-Adenosyl-L-methionine <=> 2-Polyprenyl-3-methyl-6-methoxy-1,4-benzoquinone + S-Adenosyl-L-homocysteine (R08774). Catalysed by demethylmenaquinone methyltransferase / 2-methoxy-6-polyprenyl-1,4-benzoquinol methylase: KY5_4699.

Compounds on the reference map, across all species:
L-Tyrosine; 4-Hydroxybenzoate; p-Coumaroyl-CoA; Chorismate; Geranyl diphosphate; Geranylgeranyl diphosphate; Ubiquinol; Ubiquinone; trans-Cinnamate; Homogentisate; 4-Coumarate; Menaquinone; Isochorismate; 3-(4-Hydroxyphenyl)pyruvate; Phylloquinone; alpha-Tocopherol; gamma-Tocopherol; 2-Succinylbenzoate; 4-Hydroxybenzoyl-CoA; 2-Succinylbenzoyl-CoA; Phylloquinol; 1,4-Dihydroxy-2-naphthoate; (R)-3-(4-Hydroxyphenyl)lactate; 4-(beta-D-Glucosyloxy)benzoate; all-trans-Nonaprenyl diphosphate; Phytyl diphosphate; 2-Polyprenylphenol; (1R,6R)-6-Hydroxy-2-succinylcyclohexa-2,4-diene-1-carboxylate; Menaquinol; all-trans-Polyprenyl diphosphate; 4-Hydroxy-3-polyprenylbenzoate; Vitamin K1 epoxide; Spirodilactone; Geranylhydroquinone; 2-Phytyl-1,4-naphthoquinone; delta-Tocopherol; beta-Tocopherol; alpha-Tocotrienol; beta-Tocotrienol; gamma-Tocotrienol; delta-Tocotrienol; 1,4-Dihydroxy-2-naphthoyl-CoA; 2-Methyl-6-phytylquinol; 2,3-Dimethyl-5-phytylquinol; 2-Succinyl-5-enolpyruvyl-6-hydroxy-3-cyclohexene-1-carboxylate; Plastoquinol-9; Futalosine; Dehypoxanthine futalosine; Cyclic dehypoxanthine futalosine; 1,4-Dihydroxy-6-naphthoate; Shikonin; 2-Polyprenyl-6-hydroxyphenol; 2-Polyprenyl-6-methoxyphenol; 3,4-Dihydroxy-5-polyprenylbenzoate; 3-Methoxy-4-hydroxy-5-polyprenylbenzoate; 2-Polyprenyl-3-methyl-6-methoxy-1,4-benzoquinone; 2-Polyprenyl-3-methyl-5-hydroxy-6-methoxy-1,4-benzoquinone; 2-Methyl-6-solanyl-1,4-benzoquinol; Geranyl-hydroxybenzoate; 3''-Hydroxy-geranylhydroquinone; Deoxyshikonin; Dihydroechinofuran; Dihydroshikonofuran; Demethylmenaquinol; 2-Methoxy-6-all-trans-polyprenyl-1,4-benzoquinol; 5-Methoxy-2-methyl-3-(all-trans-polyprenyl)benzene-1,4-diol; 2,3-Epoxymenaquinone; 6-Geranylgeranyl-2-methylbenzene-1,4-diol; 6-Geranylgeranyl-2,3-dimethylbenzene-1,4-diol; 3-[(1-Carboxyvinyl)oxy]benzoate; 6-Amino-6-deoxyfutalosine; Demethylphylloquinol; 3-Demethylubiquinol; 2-Carboxy-1,4-naphthoquinone

Modules complete in this genome:
  Menaquinone biosynthesis, futalosine pathway (M00930)

Related pathways:
  Oxidative phosphorylation; Phenylalanine, tyrosine and tryptophan biosynthesis; Terpenoid backbone biosynthesis
